D-ribose degradation in Aliigemmobacter aestuarii

Class: Carbohydrate metabolism. Proteins placed by automatic annotation (unreviewed entries).

Sub-pathway: D-ribose 5-phosphate from beta-D-ribopyranose
Step 2 of 2: ribokinase (EC 2.7.1.15). Genes: rbsK (E7811_08255, A0A4S3MSW3)
  D-ribose + ATP = D-ribose 5-phosphate + ADP + H(+) [RHEA:13697]
